# Nitrogen metabolism - Streptococcus vestibularis
KEGG pathway svb00910
Organism: Streptococcus vestibularis (Prokaryotes > Bacteria > Bacilli > Streptococcus)
The steps and any description are KEGG's general ones. This genome's genes are matched to them by orthology.
Class: Metabolism > Energy metabolism

The biological process of the nitrogen cycle is a complex interplay among different microorganisms catalyzing different reactions, where nitrogen is found in various oxidation states ranging from +5 in nitrate to -3 in ammonia. The core nitrogen cycle involves four reduction pathways and two oxidation pathways. Nitrogen fixation is the process of reducing atmospheric molecular nitrogen to ammonia, a biologically useful reduced form incorporated into amino acids and other vital compounds. The ability of fixing atmospheric nitrogen by the nitrogenase enzyme complex is present in restricted prokaryotes (diazotrophs). The other reduction pathways are assimilatory nitrate reduction and dissimilatory nitrate reduction both for conversion to ammonia, and denitrification. Denitrification is a respiration in which nitrate or nitrite is reduced as a terminal electron acceptor under low oxygen or anoxic conditions, producing gaseous nitrogen compounds (N2, NO and N2O) to the atmosphere. The two oxidation pathways are nitrification and anaerobic ammonium oxidation (anammox). Nitrification is the oxidation of ammonia (NH3) with oxygen into nitrite followed by the oxidation of nitrite into nitrate. The first step is performed by ammonia-oxidizing microorganisms (e.g., Nitrosomonas and Nitrosococcus) and the second step by nitrite-oxidizing microorganisms (e.g., Nitrobacter). Anammox is a biochemical process of oxidizing ammonium (NH4+) into dinitrogen gas (N2) using nitrite as an electron acceptor. It occurs in the anammoxosome, a membrane bound compartment inside the cytoplasm, of anammox bacteria (e.g., Planctomycetes).

Reactions:
- Ammonia => L-Glutamine. ATP + L-Glutamate + Ammonia <=> ADP + Orthophosphate + L-Glutamine (R00253, EC 6.3.1.2). Catalysed by glutamine synthetase: gnlA (NCTC12167_01716).
- L-Glutamate <=> Ammonia. L-Glutamate + NADP+ + H2O <=> 2-Oxoglutarate + Ammonia + NADPH + H+ (R00248, EC 1.4.1.4). Catalysed by glutamate dehydrogenase (NADP+): gdhA (NCTC12167_00471).
- CO2 => HCO3-. HCO3- + H+ <=> CO2 + H2O (R10092, EC 4.2.1.1). Catalysed by carbonic anhydrase: cynT (NCTC12167_01763); carbonic anhydrase: cah (NCTC12167_01613).
